EMBL GEMs Bacillus litoralis C44: Anaplerotic Reactions
Organism: Bacillus litoralis C44
7 reactions and 10 genes.
The model file names no subsystems; reactions are grouped by the subsystem or pathway that their identifiers have in BiGG, VMH, KEGG or MetaCyc, so a group may be only a fragment of its pathway.

1. Isocitrate lyase (ICL), EC 4.1.3.1
   Isocitrate => Glyoxylate + Succinate  (cytosol)
   Genes: WP_066336586.1

2. Malate synthase (MALS), EC 2.3.3.9
   Acetyl-CoA + Glyoxylate + H2O => CoA + H+ + L-Malate  (cytosol)
   Genes: WP_066336589.1

3. Malic enzyme (NADP) (ME2), EC 1.1.1.40
   L-Malate + NADP+ => CO2 + NADPH + Pyruvate  (cytosol)
   Genes: WP_066326798.1 or WP_066330679.1 or WP_066339898.1

4. Inorganic diphosphatase (PPA), EC 3.6.1.1
   H2O + Diphosphate => H+ + 2 Phosphate  (cytosol)
   Genes: WP_066326774.1 or WP_066331618.1 or WP_066340317.1

5. Inorganic triphosphatase (PPA2), EC 3.6.1.25
   H2O + Inorganic triphosphate => H+ + Phosphate + Diphosphate  (cytosol)
   Genes: WP_066331618.1

6. Phosphoenolpyruvate carboxylase (PPC), EC 4.1.1.31
   CO2 + H2O + Phosphoenolpyruvate => H+ + Oxaloacetate + Phosphate  (cytosol)
   Genes: WP_066325009.1

7. Phosphoenolpyruvate carboxykinase (PPCK), EC 4.1.1.49
   ATP + Oxaloacetate => ADP + CO2 + Phosphoenolpyruvate  (cytosol)
   Genes: WP_066326388.1